Protein lipoylation via endogenous pathway in Arthrobacter subterraneus

Class: Protein modification. Proteins placed by automatic annotation (unreviewed entries).

Sub-pathway: protein N(6)-(lipoyl)lysine from octanoyl-[acyl-carrier-protein]
Step 1 of 2: lipoyl(octanoyl) transferase (EC 2.3.1.181). Genes: lipB (SAMN04488693_10951, A0A1G8JLJ3)
  octanoyl-[ACP] + L-lysyl-[protein] = N(6)-octanoyl-L-lysyl-[protein] + holo-[ACP] + H(+) [RHEA:17665]
Step 2 of 2: lipoyl synthase (EC 2.8.1.8). Genes: lipA (SAMN04488693_10950, A0A1G8JLG3), lipA (SAMN04488693_11750, A0A1G8ME46)
  [[Fe-S] cluster scaffold protein carrying a second [4Fe-4S](2+) cluster] + N(6)-octanoyl-L-lysyl-[protein] + 2 oxidized [2Fe-2S]-[ferredoxin] + 2 S-adenosyl-L-methionine + 4 H(+) = [[Fe-S] cluster scaffold protein] + N(6)-[(R)-dihydrolipoyl]-L-lysyl-[protein] + 4 Fe(3+) + 2 hydrogen sulfide + 2 5'-deoxyadenosine + 2 L-methionine + 2 reduced [2Fe-2S]-[ferredoxin] [RHEA:16585]
